Chromatin organisation > post-translational histone modification > histone phosphorylation > protein kinase (AURORA)
Triticum dicoccoides, MapMan bin assignment (PLAZA 5.0)

Identifier: 12.3.5.1
Parent bin: Chromatin organisation > post-translational histone modification > histone phosphorylation

Genes assigned to this bin (6):
- LOC119267215 (serine/threonine-protein kinase Aurora-2-like)
- LOC119275073 (serine/threonine-protein kinase Aurora-2)
- LOC119311931 (serine/threonine-protein kinase Aurora-3-like)
- TRIDC1AG046840
- LOC119303262 (serine/threonine-protein kinase Aurora-3-like)
- TRIDC1BG053010
